A KEGG organism pathway
Organism: Actinomadura graeca (Prokaryotes > Bacteria > Actinomycetota > Actinomadura)
The steps and any description are KEGG's general ones. This genome's genes are matched to them by orthology.
Only part of this genome's gene assignments is listed here.

[Reaction sequence 1 (genes listed for only part of it)]
1. L-Aspartate => 4-Phospho-L-aspartate. Reaction R00480.
2. 4-Phospho-L-aspartate => L-Aspartate 4-semialdehyde. Reaction R02291.
3. L-Aspartate 4-semialdehyde => (2S,4S)-4-Hydroxy-2,3,4,5-tetrahydrodipicolinate. L-Aspartate 4-semialdehyde + Pyruvate <=> (2S,4S)-4-Hydroxy-2,3,4,5-tetrahydrodipicolinate + H2O (R10147, EC 4.3.3.7). Catalysed by 4-hydroxy-tetrahydrodipicolinate synthase: AGRA3207_005580.
4. (2S,4S)-4-Hydroxy-2,3,4,5-tetrahydrodipicolinate => 2,3,4,5-Tetrahydrodipicolinate. Reaction R04198 or R04199.
5. 2,3,4,5-Tetrahydrodipicolinate => N-Succinyl-2-L-amino-6-oxoheptanedioate. Reaction R04365.
6. N-Succinyl-2-L-amino-6-oxoheptanedioate <=> N-Succinyl-LL-2,6-diaminoheptanedioate. N-Succinyl-LL-2,6-diaminoheptanedioate + 2-Oxoglutarate <=> N-Succinyl-2-L-amino-6-oxoheptanedioate + L-Glutamate (R04475, EC 2.6.1.17). Catalysed by acetylornithine/N-succinyldiaminopimelate aminotransferase: AGRA3207_000699.
7. N-Succinyl-LL-2,6-diaminoheptanedioate => LL-2,6-Diaminoheptanedioate. N-Succinyl-LL-2,6-diaminoheptanedioate + H2O <=> Succinate + LL-2,6-Diaminoheptanedioate (R02734, EC 3.5.1.18). Catalysed by succinyl-diaminopimelate desuccinylase: AGRA3207_005881.
8. LL-2,6-Diaminoheptanedioate <=> meso-2,6-Diaminoheptanedioate (R02735, EC 5.1.1.7). Catalysed by diaminopimelate epimerase: AGRA3207_006472.
9. meso-2,6-Diaminoheptanedioate => L-Lysine. meso-2,6-Diaminoheptanedioate <=> L-Lysine + CO2 (R00451, EC 4.1.1.20). Catalysed by diaminopimelate decarboxylase: lysA (AGRA3207_002683), AGRA3207_003544.

[Further reactions]
  LysW-gamma-L-alpha-aminoadipate => LysW-gamma-L-alpha-aminoadipyl 6-phosphate. LysW-gamma-L-alpha-aminoadipate + ATP <=> LysW-gamma-L-alpha-aminoadipyl 6-phosphate + ADP (R09776, EC 2.7.2.17). Catalysed by [amino group carrier protein]-L-2-aminoadipate/L-glutamate 6-kinase: AGRA3207_003396.
  LysW-gamma-L-alpha-aminoadipyl 6-phosphate => LysW-gamma-L-alpha-aminoadipate 6-semialdehyde. LysW-gamma-L-alpha-aminoadipyl 6-phosphate + NADPH + H+ <=> LysW-gamma-L-alpha-aminoadipate 6-semialdehyde + NADP+ + Orthophosphate (R09777, EC 1.2.1.103). Catalysed by [amino group carrier protein]-6-phospho-L-2-aminoadipate/5-phospho-L-glutamate reductase: argC (AGRA3207_003395).
  L-Homoserine <=> L-Aspartate 4-semialdehyde. L-Homoserine + NAD+ <=> L-Aspartate 4-semialdehyde + NADH + H+ (R01773, EC 1.1.1.3). Catalysed by homoserine dehydrogenase: AGRA3207_002682.
  L-Homoserine <=> L-Aspartate 4-semialdehyde. L-Homoserine + NADP+ <=> L-Aspartate 4-semialdehyde + NADPH + H+ (R01775, EC 1.1.1.3). Catalysed by homoserine dehydrogenase: AGRA3207_002682.

Name of this pathway: Lysine biosynthesis - Actinomadura graeca
KEGG pathway agra00300
Class: Metabolism > Amino acid metabolism

[Modules complete in this genome]
  Lysine biosynthesis, succinyl-DAP pathway, aspartate => lysine (M00016)
